Organism: Rhodococcoides kyotonense. Proteins placed by automatic annotation (unreviewed entries).

Member: glucose-1-phosphate adenylyltransferase (EC 2.7.7.27). Genes: glgC (A3K89_06830, A0A177YAL6), glgC (SAMN05421642_106220, A0A239I5D2)
  alpha-D-glucose 1-phosphate + ATP + H(+) = ADP-alpha-D-glucose + diphosphate [RHEA:12120]
Member: maltokinase (EC 2.7.1.175). Genes: A3K89_23245 (A0A177YDE7), SAMN05421642_108262 (A0A239JK26)
  D-maltose + ATP = alpha-maltose 1-phosphate + ADP + H(+) [RHEA:31915]
Other members. Genes: glgB (A3K89_14570, A0A177YN88), glgB (SAMN05421642_10511, A0A239GYW7)

Pathway: glycogen biosynthesis (glycan biosynthesis) in Rhodococcoides kyotonense.
